Fatty acid oxidation in Corynebacterium efficiens YS 314
Subsystem of AGORA2 Corynebacterium efficiens YS 314, a genome-scale metabolic model of Corynebacterium efficiens YS 314, version 2.01. It holds 8 reactions and 5 genes.

- Acetyl-CoA + Butanoyl-CoA ⇌ 3-Oxohexanoyl-CoA + Coenzyme A in the cytosol. acetyl-CoA C-acyltransferase (butanoyl-CoA) (r) (EC 2.3.1.16), encoded by (CE_RS03780 or CE_RS11365) or (CE_RS03780 or CE_RS12710 or CE_RS01875). MetaNetX MNXR343.
- Acetyl-CoA + Hexanoyl-CoA (n-C6:0CoA) ⇌ 3-Oxooctanoyl-CoA + Coenzyme A in the cytosol. acetyl-CoA C-acyltransferase (hexanoyl-CoA) (r) (EC 2.3.1.16), encoded by CE_RS03780 or CE_RS11365. MetaNetX MNXR344.
- Acetyl-CoA + Octanoyl-CoA (n-C8:0CoA) ⇌ 3-Oxodecanoyl-CoA + Coenzyme A in the cytosol. acetyl-CoA C-acyltransferase (octanoyl-CoA) (r) (EC 2.3.1.16), encoded by CE_RS03780 or CE_RS11365. MetaNetX MNXR345.
- Acetyl-CoA + Decanoyl-CoA (n-C10:0CoA) ⇌ 3-Oxododecanoyl-CoA + Coenzyme A in the cytosol. acetyl-CoA C-acyltransferase (decanoyl-CoA) (r) (EC 2.3.1.16), encoded by CE_RS03780 or CE_RS11365. MetaNetX MNXR346.
- Acetyl-CoA + Dodecanoyl-CoA (n-C12:0CoA) ⇌ 3-Oxotetradecanoyl-CoA + Coenzyme A in the cytosol. acetyl-CoA C-acyltransferase (dodecanoyl-CoA) (r) (EC 2.3.1.16), encoded by CE_RS11365 or CE_RS03780. MetaNetX MNXR347.
- Acetyl-CoA + Tetradecanoyl-CoA (n-C14:0CoA) ⇌ 3-oxopalmitoyl-CoA(4-) + Coenzyme A in the cytosol. acetyl-CoA C-acyltransferase (tetradecanoyl-CoA) (r) (EC 2.3.1.16), encoded by CE_RS11365 or CE_RS03780. MetaNetX MNXR348.
- Acetyl-CoA + ATP + Bicarbonate → ADP + proton + Malonyl-CoA + hydrogenphosphate in the cytosol. Acetyl Coenzyme A Carboxylase (EC 6.4.1.2), encoded by CE_RS07205. Rhea 11311; KEGG R00742; MetaNetX MNXR95219.
- acyl carrier protein + Malonyl-CoA ⇌ Coenzyme A + Malonyl-[acyl-carrier protein] in the cytosol. Malonyl Coenzyme A-Acp Transacylase (EC 2.3.1.85), no gene assigned. MetaNetX MNXR35619.

Genes: CE_RS03780, CE_RS11365, CE_RS12710, CE_RS01875, CE_RS07205